AGORA2 Micrococcus luteus trpE16: Starch and sucrose metabolism
Organism: Micrococcus luteus trpE16
7 reactions and 3 genes.
Reactions are grouped by the subsystem they have in other AGORA2 strains.

1. Amylomaltase (maltotriose) (AMALT1), EC 2.4.1.25
   Maltose + maltotriose => D-glucose + Maltotetraose  (cytoplasm)
   Genes: Micrococcus_luteus_trpE16__.RAST.CDS.1155

2. Amylomaltase (maltotetraose) (AMALT2), EC 2.4.1.25
   Maltose + Maltotetraose => D-glucose + maltopentaose  (cytoplasm)
   Genes: Micrococcus_luteus_trpE16__.RAST.CDS.1155

3. Amylomaltase (maltopentaose) (AMALT3), EC 2.4.1.25
   Maltose + maltopentaose => D-glucose + Maltohexaose  (cytoplasm)
   Genes: Micrococcus_luteus_trpE16__.RAST.CDS.1155

4. Amylomaltase (maltohexaose) (AMALT4), EC 2.4.1.25
   Maltose + Maltohexaose => D-glucose + maltoheptaose  (cytoplasm)
   Genes: Micrococcus_luteus_trpE16__.RAST.CDS.1155

5. Alpha-Glucosidase (MALT), EC 3.2.1.20
   H2O + Maltose => 2 D-glucose  (cytoplasm)
   Genes: Micrococcus_luteus_trpE16__.RAST.CDS.188

6. trehalose 6-phosphate:phosphate b-D-glucosyltransferase (TRE6PPGT), EC 2.4.1.216
   phosphate + alpha,alpha-Trehalose 6-phosphate <=> D-Glucose 1-phosphate + D-Glucose 6-phosphate  (cytoplasm)
   Genes: Micrococcus_luteus_trpE16__.RAST.CDS.2171

7. Alpha, Alpha-Trehalase (TREH), EC 3.2.1.28
   H2O + Trehalose => 2 D-glucose  (cytoplasm)